Tetrahydrofolate interconversion in Ilyobacter polytropus DSM 2926

Class: One-carbon metabolism. Proteins placed by automatic annotation (unreviewed entries).

Member: glycine hydroxymethyltransferase (EC 2.1.2.1). Genes: glyA (Ilyop_0440, E3HB77)
  (6R)-5,10-methylene-5,6,7,8-tetrahydrofolate + glycine + H2O = (6S)-5,6,7,8-tetrahydrofolate + L-serine [RHEA:15481]
Member: methylenetetrahydrofolate reductase (NADH) (EC 1.5.1.54); methylenetetrahydrofolate reductase [NAD(P)H] (EC 1.5.1.20). Genes: Ilyop_2424 (E3HDJ7)
  (6S)-5-methyl-5,6,7,8-tetrahydrofolate + NAD(+) = (6R)-5,10-methylene-5,6,7,8-tetrahydrofolate + NADH + H(+) [RHEA:19821]
Member: formate--tetrahydrofolate ligase (EC 6.3.4.3). Genes: fhs (Ilyop_2205, E3HCJ2)
  (6S)-5,6,7,8-tetrahydrofolate + formate + ATP = (6R)-10-formyltetrahydrofolate + ADP + phosphate [RHEA:20221]
Member: methenyltetrahydrofolate cyclohydrolase (EC 3.5.4.9); methylenetetrahydrofolate dehydrogenase (NADP(+)) (EC 1.5.1.5). Genes: folD (Ilyop_0676, E3H6U4)
  (6R)-5,10-methenyltetrahydrofolate + H2O = (6R)-10-formyltetrahydrofolate + H(+) [RHEA:23700]
  (6R)-5,10-methylene-5,6,7,8-tetrahydrofolate + NADP(+) = (6R)-5,10-methenyltetrahydrofolate + NADPH [RHEA:22812]
